Glycolysis in Bifidobacterium aquikefiri

Class: Carbohydrate degradation. Proteins placed by automatic annotation (unreviewed entries).

Sub-pathway: D-glyceraldehyde 3-phosphate and glycerone phosphate from D-glucose
Step 2 of 4: glucose-6-phosphate isomerase (EC 5.3.1.9). Genes: pgi (BAQU_1575, A0A261G334)
  alpha-D-glucose 6-phosphate = beta-D-fructose 6-phosphate [RHEA:11816]
Step 4 of 4: fructose-bisphosphate aldolase (EC 4.1.2.13). Genes: BAQU_0270 (A0A261GAJ3)
  beta-D-fructose 1,6-bisphosphate = D-glyceraldehyde 3-phosphate + dihydroxyacetone phosphate [RHEA:14729]

Sub-pathway: D-glyceraldehyde 3-phosphate from glycerone phosphate
Step 1 of 1: triose-phosphate isomerase (EC 5.3.1.1). Genes: tpiA (BAQU_1077, A0A261G745)
  D-glyceraldehyde 3-phosphate = dihydroxyacetone phosphate [RHEA:18585]

Sub-pathway: pyruvate from D-glyceraldehyde 3-phosphate
Step 2 of 5: phosphoglycerate kinase (EC 2.7.2.3). Genes: pgk (BAQU_1078, A0A261G7L9)
  (2R)-3-phosphoglycerate + ATP = (2R)-3-phospho-glyceroyl phosphate + ADP [RHEA:14801]
Step 3 of 5: phosphoglycerate mutase (2,3-diphosphoglycerate-dependent) (EC 5.4.2.11); phosphoglycerate mutase (2,3-diphosphoglycerate-independent) (EC 5.4.2.12). Genes: gpmA (BAQU_1087, A0A261G755), gpmA (BAQU_1328, A0A261G7U7)
  (2R)-2-phosphoglycerate = (2R)-3-phosphoglycerate [RHEA:15901]
Step 4 of 5: phosphopyruvate hydratase (EC 4.2.1.11). Genes: eno (BAQU_1362, A0A261G3Q7), eno (BAQU_0935, A0A261G6N2)
  (2R)-2-phosphoglycerate = phosphoenolpyruvate + H2O [RHEA:10164]
Step 5 of 5: pyruvate kinase (EC 2.7.1.40). Genes: BAQU_0902 (A0A261G5Y9)
  pyruvate + ATP = phosphoenolpyruvate + ADP + H(+) [RHEA:18157]
